A KEGG organism pathway
Organism: Lepidochelys kempii (Atlantic ridley) (Eukaryotes > Animals > Reptiles > Testudines)
Derived from the reference map by orthology, which does not show that the pathway is active here.
Only part of this genome's gene assignments is listed here.

Interactions and regulation (reference wiring, genes placed by orthology)
- Key: -> activation, -| inhibition, => induced expression, =| repressed expression, --- binding, -+- dissociation, ..> indirect effect, -/- lost interaction, ... state change.
- Ultra-long-chain omega-hydroxy fatty acid --- DSG2/140906753 [DSG4]

Genes
- SPTLC3 (140909690): serine palmitoyltransferase [K00654; EC 2.3.1.50]
- SPTLC1 (140911574): serine palmitoyltransferase [K00654; EC 2.3.1.50]
- SPTLC2 (140913247): serine palmitoyltransferase [K00654; EC 2.3.1.50]
- UGCG (140911795): ceramide glucosyltransferase [K00720; EC 2.4.1.80]
- 140902487: glucosylceramidase [K01201; EC 3.2.1.45]
- GBA1 (140902817): glucosylceramidase [K01201; EC 3.2.1.45]
- FURIN (140895178): furin [K01349; EC 3.4.21.75]
- CAPN11 (140909369): calpain-1 [K01367; EC 3.4.22.52]
- CAPN1 (140914325): calpain-1 [K01367; EC 3.4.22.52]
- HAL (140906646): histidine ammonia-lyase [K01745; EC 4.3.1.3]
- PPP2R1A (140902459): serine/threonine-protein phosphatase 2A regulatory subunit A [K03456]
- PPP2R2A (140903462): serine/threonine-protein phosphatase 2A regulatory subunit B [K04354]
- PPP2R2C (140910771): serine/threonine-protein phosphatase 2A regulatory subunit B [K04354]
- PPP2R2D (140914933): serine/threonine-protein phosphatase 2A regulatory subunit B [K04354]
- PPP2R2B (140915672): serine/threonine-protein phosphatase 2A regulatory subunit B [K04354]
- PPP2CB (140910102): serine/threonine-protein phosphatase 2A catalytic subunit [K04382; EC 3.1.3.16]
- PPP2CA (140915622): serine/threonine-protein phosphatase 2A catalytic subunit [K04382; EC 3.1.3.16]
- KDSR (140907071): 3-dehydrosphinganine reductase [K04708; EC 1.1.1.102]
- 140904464: transglutaminase 3 [K05620; EC 2.3.2.13]
- TGM5 (140904458): transglutaminase 5 [K05622; EC 2.3.2.13]
- 140906121: transglutaminase 5 [K05622; EC 2.3.2.13]
- ABCA12 (140895877): ATP-binding cassette, subfamily A (ABC1), member 12 [K05646]
- CLDN19 (140900079): claudin-19 isoform X1 [K06087]
- CLDN12 (140907641): claudin-12 [K06087]
- CLDN18 (140916916): claudin-18 [K06087]
- 140903349: occludin [K06088]
- OCLN (140912048): occludin [K06088]
- COL4A2 (140913380): collagen type IV alpha [K06237]
- COL4A1 (140913383): collagen type IV alpha [K06237]
- COL4A3 (140917000): collagen type IV alpha [K06237]
- COL4A4 (140917001): collagen type IV alpha [K06237]
- COL4A5 (140917753): collagen type IV alpha [K06237]
- COL4A6 (140917755): collagen type IV alpha [K06237]
- LAMA5 (140896948): laminin, alpha 3/5 [K06240]
- LAMA3 (140906770): laminin, alpha 3/5 [K06240]
- LAMB3 (140901318): laminin, beta 3 [K06244]
- LAMC2 (140915946): laminin, gamma 2 [K06246]
- ITGA6 (140895643): integrin alpha 6 [K06485]
- ITGB4 (140898364): integrin beta 4 [K06525]
- DSG2 (140906750): desmoglein 2 [K07597]
- 140906753: desmoglein 4 [K07599]
- COL17A1 (140915054): collagen type XVII alpha [K07603]
- 140903787: keratin, type I cytoskeletal 19-like [K07604]
- 140903878: keratin, type I cytoskeletal 42-like [K07604]
- 140903903: keratin, type I cytoskeletal 27-like [K07604]
- 140904100: keratin, type I cytoskeletal 19-like [K07604]
- 140904102: keratin, type I cytoskeletal 19-like [K07604]
- ST14 (140901758): suppressor of tumorigenicity protein 14 [K08670; EC 3.4.21.109]
- EPHX2 (140908447): soluble epoxide hydrolase / lipid-phosphate phosphatase [K08726; EC 3.3.2.10, 3.1.3.76]
- SLC27A4 (140899049): solute carrier family 27 (fatty acid transporter), member 1/4 [K08745; EC 6.2.1.-]
- SLC27A1 (140900654): solute carrier family 27 (fatty acid transporter), member 1/4 [K08745; EC 6.2.1.-]
- JUP (140904056): junction plakoglobin [K10056]
- 140906001: elongation of very long chain fatty acids protein 4 [K10249; EC 2.3.1.199]
- ELOVL4 (140908726): elongation of very long chain fatty acids protein 4 [K10249; EC 2.3.1.199]
- DSP (140907017): desmoplakin [K10381]
- EVPL (140897705): envoplakin [K10383]
- PPL (140918364): periplakin [K10386]
- PLEC (140906226): plectin [K10388]
- PPP2R3C (140913160): serine/threonine-protein phosphatase 2A regulatory subunit B'' [K11583]
- PPP2R3B (140914881): serine/threonine-protein phosphatase 2A regulatory subunit B'' [K11583]
- PPP2R3A (140917422): serine/threonine-protein phosphatase 2A regulatory subunit B'' [K11583]
- PPP2R5A (140909516): serine/threonine-protein phosphatase 2A regulatory subunit B' [K11584]
- PPP2R5D (140909777): serine/threonine-protein phosphatase 2A regulatory subunit B' [K11584]
- PPP2R5C (140913373): serine/threonine-protein phosphatase 2A regulatory subunit B' [K11584]
- PPP2R5E (140913453): serine/threonine-protein phosphatase 2A regulatory subunit B' [K11584]
- PPP2R5B (140914346): serine/threonine-protein phosphatase 2A regulatory subunit B' [K11584]
- PKP2 (140906296): plakophilin 2 [K12642]
- ABHD5 (140907421): abhydrolase domain-containing protein 5 [K13699; EC 2.3.1.51]
- GBA2 (140911048): non-lysosomal glucosylceramidase [K17108; EC 3.2.1.45]
- S100A10 (140902868): protein S100-A10 [K17274]
- 140902698: protein S100-A9 [K21128]
- S100A11 (140902850): protein S100-A11/13 [K23765]
- CERS3 (140917965): very-long-chain ceramide synthase / ultra-long-chain ceramide synthase [K24622; EC 2.3.1.297, 2.3.1.298]
- KAZN (140900240): kazrin [K28344]
- PKP3 (140912518): plakophilin 3 [K28841]

Name of this pathway: Cornified envelope formation - Lepidochelys kempii (Atlantic ridley)
KEGG pathway lkp04382
Class: Organismal Systems > Development and regeneration
